Tetrahydrofolate biosynthesis in Micromonospora yangpuensis

Class: Cofactor biosynthesis. Proteins placed by automatic annotation (unreviewed entries).

Sub-pathway: 2-amino-4-hydroxy-6-hydroxymethyl-7,8-dihydropteridine diphosphate from 7,8-dihydroneopterin triphosphate
Step 3 of 4: dihydroneopterin aldolase (EC 4.1.2.25). Genes: GA0070617_5602 (A0A1C6VEW8)
  7,8-dihydroneopterin = 6-hydroxymethyl-7,8-dihydropterin + glycolaldehyde [RHEA:10540]
Step 4 of 4: 2-amino-4-hydroxy-6-hydroxymethyldihydropteridine diphosphokinase (EC 2.7.6.3). Genes: GA0070617_5601 (A0A1C6VG99)
  6-hydroxymethyl-7,8-dihydropterin + ATP = (7,8-dihydropterin-6-yl)methyl diphosphate + AMP + H(+) [RHEA:11412]

Sub-pathway: 7,8-dihydrofolate from 2-amino-4-hydroxy-6-hydroxymethyl-7,8-dihydropteridine diphosphate and 4-aminobenzoate
Step 1 of 2: dihydropteroate synthase (EC 2.5.1.15). Genes: GA0070617_5603 (A0A1C6VFI0)
  (7,8-dihydropterin-6-yl)methyl diphosphate + 4-aminobenzoate = 7,8-dihydropteroate + diphosphate [RHEA:19949]

Not placed at a step:
Other members. Genes: GA0070617_1047 (A0A1C6U4J9)
